A KEGG organism pathway
Organism: Thalassoglobus polymorphus (Prokaryotes > Bacteria > Planctomycetota > Thalassoglobus)
Genes are placed on KEGG's reference pathway by orthology. The organism may not use every step.

Reaction sequence 1
(1) beta-D-Glucose 6-phosphate => D-Glucono-1,5-lactone 6-phosphate. beta-D-Glucose 6-phosphate + NADP+ <=> D-Glucono-1,5-lactone 6-phosphate + NADPH + H+ (R02736, EC 1.1.1.363, 1.1.1.49). Catalysed by glucose-6-phosphate 1-dehydrogenase: zwf (Mal48_19300). Alternatively: beta-D-Glucose 6-phosphate + NAD+ <=> D-Glucono-1,5-lactone 6-phosphate + NADH + H+ (R10907, EC 1.1.1.363). Catalysed by glucose-6-phosphate 1-dehydrogenase: zwf.
(2) D-Glucono-1,5-lactone 6-phosphate => 6-Phospho-D-gluconate. D-Glucono-1,5-lactone 6-phosphate + H2O <=> 6-Phospho-D-gluconate (R02035, EC 3.1.1.31). Catalysed by 6-phosphogluconolactonase: pgl_1 (Mal48_19400), pgl_2 (Mal48_19410), pgl_3 (Mal48_38280), pgl_4 (Mal48_41520).
(3) 6-Phospho-D-gluconate => D-Ribulose 5-phosphate. 6-Phospho-D-gluconate + NADP+ <=> D-Ribulose 5-phosphate + CO2 + NADPH + H+ (R01528, EC 1.1.1.44). Catalysed by 6-phosphogluconate dehydrogenase: gndA (Mal48_13910). Alternatively: 6-Phospho-D-gluconate + NAD+ <=> D-Ribulose 5-phosphate + CO2 + NADH + H+ (R10221, EC 1.1.1.343). Catalysed by 6-phosphogluconate dehydrogenase: gndA.

Reaction sequence 2 (genes listed for only part of it)
(1) beta-D-Glucose 6-phosphate => D-Glucono-1,5-lactone 6-phosphate. Reaction R02736 (zwf), as in step 1 of reaction sequence 1. Alternatively: Reaction R10907 (zwf), as in step 1 of reaction sequence 1.
(2) D-Glucono-1,5-lactone 6-phosphate => 6-Phospho-D-gluconate. Reaction R02035 (pgl_1, pgl_2, pgl_3, pgl_4), as in step 2 of reaction sequence 1.
(3) 6-Phospho-D-gluconate => D-Ribulose 5-phosphate. Reaction R01528 (gndA), as in step 3 of reaction sequence 1. Alternatively: Reaction R10221 (gndA), as in step 3 of reaction sequence 1.
(4) D-Ribulose 5-phosphate <=> D-Xylulose 5-phosphate (R01529, EC 5.1.3.1). Catalysed by ribulose-phosphate 3-epimerase: rpe (Mal48_05560).
(5) From the product of step 3: D-Ribulose 5-phosphate <=> D-Ribose 5-phosphate. D-Ribose 5-phosphate <=> D-Ribulose 5-phosphate (R01056, EC 5.3.1.6). Catalysed by ribose 5-phosphate isomerase B: ywlF (Mal48_37950).
(6) D-Ribose 5-phosphate + D-Xylulose 5-phosphate <=> Sedoheptulose 7-phosphate + D-Glyceraldehyde 3-phosphate. Reaction R01641. No gene is listed for this step.
(7) Sedoheptulose 7-phosphate + D-Glyceraldehyde 3-phosphate <=> D-Erythrose 4-phosphate + D-Fructose 6-phosphate (R08575, EC 2.2.1.2). Catalysed by transaldolase: tal (Mal48_06240).
(8) D-Erythrose 4-phosphate + D-Xylulose 5-phosphate <=> D-Fructose 6-phosphate + D-Glyceraldehyde 3-phosphate. Reaction R01067. No gene is listed for this step.
(9) D-Fructose 6-phosphate <=> alpha-D-Glucose 6-phosphate. alpha-D-Glucose 6-phosphate <=> D-Fructose 6-phosphate (R13199, EC 5.3.1.9). Catalysed by glucose-6-phosphate isomerase: pgi (Mal48_03960).
(10) alpha-D-Glucose 6-phosphate <=> beta-D-Glucose 6-phosphate (R02739, EC 5.3.1.9). Catalysed by glucose-6-phosphate isomerase: pgi.

Reaction sequence 3 (genes listed for only part of it)
(1) D-Ribulose 5-phosphate + Formaldehyde <=> D-arabino-Hex-3-ulose 6-phosphate. Reaction R05338. No gene is listed for this step.
(2) D-arabino-Hex-3-ulose 6-phosphate <=> D-Fructose 6-phosphate. Reaction R05339. No gene is listed for this step.
(3) D-Fructose 6-phosphate => D-Fructose 1,6-bisphosphate. ATP + D-Fructose 6-phosphate <=> ADP + D-Fructose 1,6-bisphosphate (R00756, EC 2.7.1.11). Catalysed by ATP-dependent phosphofructokinase / diphosphate-dependent phosphofructokinase: pfkA1 (Mal48_01100), pfkA (Mal48_08170), pfp (Mal48_47600).
(4) D-Fructose 1,6-bisphosphate <=> D-Glyceraldehyde 3-phosphate. D-Fructose 1,6-bisphosphate <=> Glycerone phosphate + D-Glyceraldehyde 3-phosphate (R01068, EC 4.1.2.13). Catalysed by fructose-bisphosphate aldolase, class II: fba (Mal48_20830).

Further reactions
- 2-Dehydro-3-deoxy-6-phospho-D-gluconate <=> D-Glyceraldehyde 3-phosphate + Pyruvate (R05605, EC 4.1.2.14). Catalysed by 2-dehydro-3-deoxyphosphogluconate aldolase / (4S)-4-hydroxy-2-oxoglutarate aldolase: kdgA (Mal48_44770).
- D-Ribose 5-phosphate <=> 5-Phospho-alpha-D-ribose 1-diphosphate. ATP + D-Ribose 5-phosphate <=> AMP + 5-Phospho-alpha-D-ribose 1-diphosphate (R01049, EC 2.7.6.1). Catalysed by ribose-phosphate pyrophosphokinase: prs (Mal48_34630).
- D-Glyceraldehyde => D-Glycerate. D-Glyceraldehyde + H2O + Oxidized ferredoxin <=> D-Glycerate + H+ + Reduced ferredoxin (R08571, EC 1.2.7.5). Catalysed by aldehyde:ferredoxin oxidoreductase: ydhV (Mal48_44160).
- 2-Dehydro-3-deoxy-D-gluconate => 2-Dehydro-3-deoxy-6-phospho-D-gluconate. ATP + 2-Dehydro-3-deoxy-D-gluconate <=> ADP + 2-Dehydro-3-deoxy-6-phospho-D-gluconate (R01541, EC 2.7.1.45). Catalysed by 2-dehydro-3-deoxygluconokinase: kdgK (Mal48_26190).
- D-Xylulose 5-phosphate => D-Glyceraldehyde 3-phosphate. D-Xylulose 5-phosphate + Orthophosphate <=> Acetyl phosphate + D-Glyceraldehyde 3-phosphate + H2O (R01621, EC 4.1.2.9). Catalysed by xylulose-5-phosphate/fructose-6-phosphate phosphoketolase: xpkA (Mal48_12320).
- D-Fructose 6-phosphate <=> D-Fructose 1,6-bisphosphate. Diphosphate + D-Fructose 6-phosphate <=> Orthophosphate + D-Fructose 1,6-bisphosphate (R00764, EC 2.7.1.90). Catalysed by ATP-dependent phosphofructokinase / diphosphate-dependent phosphofructokinase: pfkA1, pfkA, pfp.
- alpha-D-Glucose 6-phosphate <=> beta-D-Fructose 6-phosphate (R02740, EC 5.3.1.9). Catalysed by glucose-6-phosphate isomerase: pgi.
- D-Glycerate => 2-Phospho-D-glycerate. D-Glycerate + ATP <=> 2-Phospho-D-glycerate + ADP (R08572, EC 2.7.1.165). Catalysed by glycerate 2-kinase: ttuD (Mal48_37280).
- D-Glucono-1,5-lactone => D-Gluconic acid. D-Glucono-1,5-lactone + H2O <=> D-Gluconic acid (R01519, EC 3.1.1.17). Catalysed by gluconolactonase: gnl_1 (Mal48_29240), gnl_5 (Mal48_46160), gnl_6 (Mal48_48670).
- beta-D-Glucose <=> D-Glucono-1,5-lactone. beta-D-Glucose + NAD+ <=> D-Glucono-1,5-lactone + NADH + H+ (R01520, EC 1.1.1.47). Catalysed by glucose 1-dehydrogenase: gdhI (Mal48_33100).
- beta-D-Glucose <=> D-Glucono-1,5-lactone. beta-D-Glucose + NADP+ <=> D-Glucono-1,5-lactone + NADPH + H+ (R01521, EC 1.1.1.47). Catalysed by glucose 1-dehydrogenase: gdhI.
- 2-Deoxy-D-ribose 5-phosphate <=> D-Glyceraldehyde 3-phosphate. 2-Deoxy-D-ribose 5-phosphate <=> D-Glyceraldehyde 3-phosphate + Acetaldehyde (R01066, EC 4.1.2.4). Catalysed by deoxyribose-phosphate aldolase: deoC (Mal48_36310).

Other genes on the map
- adhT (Mal48_22960): Alcohol dehydrogenase [K22969; EC 1.1.1.47]

Name of this pathway: Pentose phosphate pathway - Thalassoglobus polymorphus
KEGG pathway tpol00030
Class: Metabolism > Carbohydrate metabolism

Modules complete in this genome
- PRPP biosynthesis, ribose-5P => PRPP (M00005)
- Pentose phosphate pathway, oxidative phase, glucose-6P => ribulose-5P (M00006)
